# Cytoskeleton organisation > microfilament network > actin-membrane compartment interaction > NET-type actin-membrane nexus protein families

Organism: Cenchrus purpureus
Source: MapMan bin assignment (PLAZA 5.0)

Cytoskeleton organisation > microfilament network > actin-membrane compartment interaction > NET-type actin-membrane nexus protein families > actin-binding protein (NET1) (9):
GWHGAORA014514, GWHGAORA052438, GWHGAORA018032, GWHGAORA018022, GWHGAORA034769, GWHGAORA065323, GWHGAORA018924, GWHGAORA008428, GWHGAORA051692

Cytoskeleton organisation > microfilament network > actin-membrane compartment interaction > NET-type actin-membrane nexus protein families > actin-binding protein (NET2) (13):
GWHGAORA003266, GWHGAORA004498, GWHGAORA004598, GWHGAORA005413, GWHGAORA005755, GWHGAORA031038, GWHGAORA031053, GWHGAORA038217, GWHGAORA038224, GWHGAORA039580, GWHGAORA045365, GWHGAORA046411, GWHGAORA050066

Cytoskeleton organisation > microfilament network > actin-membrane compartment interaction > NET-type actin-membrane nexus protein families > actin-binding protein (NET3) (3):
GWHGAORA049877, GWHGAORA005885, GWHGAORA006011

Cytoskeleton organisation > microfilament network > actin-membrane compartment interaction > NET-type actin-membrane nexus protein families > actin-binding protein (NET4) (8):
GWHGAORA004324, GWHGAORA018032, GWHGAORA024158, GWHGAORA033760, GWHGAORA039219, GWHGAORA039254, GWHGAORA041081, GWHGAORA041187

Identifier: 20.2.5.1
Parent bin: Cytoskeleton organisation > microfilament network > actin-membrane compartment interaction
Child terms with annotated genes: Cytoskeleton organisation > microfilament network > actin-membrane compartment interaction > NET-type actin-membrane nexus protein families > actin-binding protein (NET1) (9); Cytoskeleton organisation > microfilament network > actin-membrane compartment interaction > NET-type actin-membrane nexus protein families > actin-binding protein (NET2) (13); Cytoskeleton organisation > microfilament network > actin-membrane compartment interaction > NET-type actin-membrane nexus protein families > actin-binding protein (NET3) (3); Cytoskeleton organisation > microfilament network > actin-membrane compartment interaction > NET-type actin-membrane nexus protein families > actin-binding protein (NET4) (8)
